Organism: Homo sapiens
Evidence: text mining, prediction, high-throughput screens or automatic expansion of pathway diagrams; not curated as such by hand

Text-mined or predicted regulation:
1. Transcription factors without a cited paper, each regulates transcription of [this gene product]: CEBPA [ARACNe-GTEx, PAZAR, DoRothEA confidence D]; CTCF, EGR1, ESR1, FOXA1, FOXP1, GATA2, HNF4A, STAT1, TFAP2C [PAZAR, DoRothEA confidence D]; PRDM14 [HOCOMOCO, PAZAR, DoRothEA confidence C]; TCF4 [ReMap, DoRothEA confidence D]

Target: MALL
Identifier: Q13021
Protein name: MAL-like protein